# Aminobenzoate degradation - Corynebacterium auriscanis
KEGG pathway caus00627
Organism: Corynebacterium auriscanis (Prokaryotes > Bacteria > Actinomycetota > Corynebacterium)
Derived from the reference map by orthology, which does not show that the pathway is active here.
Only part of this genome's gene assignments is listed here.
Class: Metabolism > Xenobiotics biodegradation and metabolism

[Reactions]
Crotonoyl-CoA => (S)-3-Hydroxybutanoyl-CoA. (S)-3-Hydroxybutanoyl-CoA <=> Crotonoyl-CoA + H2O (R03026, EC 4.2.1.17). Catalysed by enoyl-CoA hydratase: echA1 (CAURIC_02490).
Benzamide => Benzoate. Benzamide + H2O <=> Benzoate + Ammonia (R05590, EC 3.5.1.4). Catalysed by amidase: gatA1 (CAURIC_05090).
